# Carbon fixation in photosynthetic organisms - Myxococcus landrumensis
KEGG pathway mlan00710
Organism: Myxococcus landrumensis (Prokaryotes > Bacteria > Myxococcota > Myxococcus)
Derived from the reference map by orthology, which does not show that the pathway is active here.
Only part of this genome's gene assignments is listed here.
Class: Metabolism > Energy metabolism

Reactions:
3-Phospho-D-glyceroyl phosphate => D-Glyceraldehyde 3-phosphate. D-Glyceraldehyde 3-phosphate + Orthophosphate + NAD+ <=> 3-Phospho-D-glyceroyl phosphate + NADH + H+ (R01061, EC 1.2.1.12). Catalysed by glyceraldehyde 3-phosphate dehydrogenase (phosphorylating): gap (JY572_10255).
D-Erythrose 4-phosphate + D-Fructose 6-phosphate => Sedoheptulose 7-phosphate + D-Glyceraldehyde 3-phosphate. Sedoheptulose 7-phosphate + D-Glyceraldehyde 3-phosphate <=> D-Erythrose 4-phosphate + D-Fructose 6-phosphate (R08575, EC 2.2.1.2). Catalysed by transaldolase: tal (JY572_32975), fsa (JY572_34290).
D-Ribose 5-phosphate <=> D-Ribulose 5-phosphate (R01056, EC 5.3.1.6). Catalysed by ribose 5-phosphate isomerase A: rpiA (JY572_36650); ribose 5-phosphate isomerase B: rpiB (JY572_00500).
Oxaloacetate => (S)-Malate. (S)-Malate + NAD+ <=> Oxaloacetate + NADH + H+ (R00342, EC 1.1.1.37). Catalysed by malate dehydrogenase: mdh (JY572_04620).
